Amino sugar and nucleotide sugar metabolism - Palleronia sp. LCG004
KEGG pathway plcg00520
Organism: Palleronia sp. LCG004 (Prokaryotes > Bacteria > Alphaproteobacteria > Palleronia)
Projected from a reference pathway through KEGG orthologs, so not all of it need apply to this organism.
Class: Metabolism > Glycan biosynthesis and metabolism

UDP-MurNAc biosynthesis, Fru-6P => UDP-MurNAc (module M00995, complete in this genome)
(1) D-Fructose 6-phosphate => D-Glucosamine 6-phosphate. L-Glutamine + D-Fructose 6-phosphate <=> L-Glutamate + D-Glucosamine 6-phosphate (R00768, EC 2.6.1.16). Catalysed by glutamine---fructose-6-phosphate transaminase (isomerizing): glmS (RVY76_07485).
(2) D-Glucosamine 6-phosphate <=> alpha-D-Glucosamine 1-phosphate. alpha-D-Glucosamine 1-phosphate <=> D-Glucosamine 6-phosphate (R02060, EC 5.4.2.10). Catalysed by phosphoglucosamine mutase: glmM (RVY76_04825).
(3) alpha-D-Glucosamine 1-phosphate => N-Acetyl-alpha-D-glucosamine 1-phosphate. Acetyl-CoA + alpha-D-Glucosamine 1-phosphate <=> CoA + N-Acetyl-alpha-D-glucosamine 1-phosphate (R05332, EC 2.3.1.157). Catalysed by bifunctional UDP-N-acetylglucosamine pyrophosphorylase / glucosamine-1-phosphate N-acetyltransferase: glmU (RVY76_07480).
(4) N-Acetyl-alpha-D-glucosamine 1-phosphate => UDP-N-acetyl-alpha-D-glucosamine. UTP + N-Acetyl-alpha-D-glucosamine 1-phosphate <=> Diphosphate + UDP-N-acetyl-alpha-D-glucosamine (R00416, EC 2.7.7.23). Catalysed by bifunctional UDP-N-acetylglucosamine pyrophosphorylase / glucosamine-1-phosphate N-acetyltransferase: glmU.
(5) UDP-N-acetyl-alpha-D-glucosamine => UDP-N-acetyl-3-(1-carboxyvinyl)-D-glucosamine. Phosphoenolpyruvate + UDP-N-acetyl-alpha-D-glucosamine <=> UDP-N-acetyl-3-(1-carboxyvinyl)-D-glucosamine + Orthophosphate (R00660, EC 2.5.1.7). Catalysed by UDP-N-acetylglucosamine 1-carboxyvinyltransferase: murA (RVY76_03360).
(6) UDP-N-acetyl-3-(1-carboxyvinyl)-D-glucosamine => UDP-N-acetylmuramate. UDP-N-acetylmuramate + NAD+ <=> UDP-N-acetyl-3-(1-carboxyvinyl)-D-glucosamine + NADH + H+ (R03191, EC 1.3.1.98). Catalysed by UDP-N-acetylmuramate dehydrogenase: murB (RVY76_09695). Alternatively: UDP-N-acetylmuramate + NADP+ <=> UDP-N-acetyl-3-(1-carboxyvinyl)-D-glucosamine + NADPH + H+ (R03192, EC 1.3.1.98). Catalysed by UDP-N-acetylmuramate dehydrogenase: murB.

UDP-Glc biosynthesis, Glc => UDP-Glc (module M00549, complete in this genome)
(1) alpha-D-Glucose => alpha-D-Glucose 6-phosphate. ATP + alpha-D-Glucose <=> ADP + alpha-D-Glucose 6-phosphate (R01786, EC 2.7.1.2). Catalysed by glucokinase: RVY76_05595.
(2) alpha-D-Glucose 6-phosphate <=> D-Glucose 1-phosphate. D-Glucose 1-phosphate <=> alpha-D-Glucose 6-phosphate (R00959, EC 5.4.2.2). Catalysed by phosphoglucomutase: RVY76_07500.
(3) D-Glucose 1-phosphate <=> UDP-glucose. UTP + D-Glucose 1-phosphate <=> Diphosphate + UDP-glucose (R00289, EC 2.7.7.9). Catalysed by UTP--glucose-1-phosphate uridylyltransferase: RVY76_06150, RVY76_13265.

GDP-Man biosynthesis, Fru-6P => GDP-Man (module M01000, complete in this genome)
(1) D-Fructose 6-phosphate <=> D-Mannose 6-phosphate. D-Mannose 6-phosphate <=> D-Fructose 6-phosphate (R00772, EC 5.3.1.8). Catalysed by mannose-1-phosphate guanylyltransferase / mannose-6-phosphate isomerase: RVY76_18405.
(2) D-Mannose 6-phosphate <=> D-Mannose 1-phosphate (R01818, EC 5.4.2.8). Catalysed by phosphomannomutase: RVY76_18410.
(3) D-Mannose 1-phosphate <=> GDP-mannose. GTP + D-Mannose 1-phosphate <=> Diphosphate + GDP-mannose (R00885, EC 2.7.7.13). Catalysed by mannose-1-phosphate guanylyltransferase / mannose-6-phosphate isomerase: RVY76_18405.

UDP-GlcA/GalA biosynthesis, UDP-Glc => UDP-GlcA => UDP-GalA (module M00999, complete in this genome)
(1) UDP-glucose => UDP-glucuronate. UDP-glucose + H2O + 2 NAD+ <=> UDP-glucuronate + 2 NADH + 2 H+ (R00286, EC 1.1.1.22). Catalysed by UDPglucose 6-dehydrogenase: RVY76_18285.
(2) UDP-glucuronate <=> UDP-D-galacturonate (R01385, EC 5.1.3.6). Catalysed by UDP-glucuronate 4-epimerase: RVY76_18265.

UDP-Galf biosynthesis, UDP-Glc => UDP-Galf (module M01004, complete in this genome)
(1) UDP-glucose <=> UDP-alpha-D-galactose (R00291, EC 5.1.3.2). Catalysed by UDP-glucose 4-epimerase: galE (RVY76_13270).
(2) UDP-alpha-D-galactose <=> UDP-alpha-D-galactofuranose (R00505, EC 5.4.99.9). Catalysed by UDP-galactopyranose mutase: RVY76_18425.

UDP-MurNAc biosynthesis, anhMurNAc => UDP-MurNAc (module M00996, partly present)
(1) 1,6-Anhydro-N-acetyl-beta-muramate => N-Acetylmuramic acid 6-phosphate. ATP + 1,6-Anhydro-N-acetyl-beta-muramate + H2O <=> ADP + N-Acetylmuramic acid 6-phosphate (R12755, EC 2.7.1.170). Catalysed by anhydro-N-acetylmuramic acid kinase: RVY76_08115.
(2) N-Acetylmuramic acid 6-phosphate => N-Acetylmuramate. Reaction R11785. No gene is listed for this step.
(3) N-Acetylmuramate => N-Acetylmuramic acid alpha-1-phosphate. N-Acetylmuramate + ATP <=> N-Acetylmuramic acid alpha-1-phosphate + ADP (R11024, EC 2.7.1.221). Catalysed by N-acetylmuramate 1-kinase: RVY76_12915.
(4) N-Acetylmuramic acid alpha-1-phosphate => UDP-N-acetylmuramate. N-Acetylmuramic acid alpha-1-phosphate + UTP <=> UDP-N-acetylmuramate + Diphosphate (R11025, EC 2.7.7.99). Catalysed by N-acetyl-alpha-D-muramate 1-phosphate uridylyltransferase: RVY76_12920.

Further reactions
UDP-glucuronate => UDP-D-xylose. UDP-glucuronate <=> UDP-D-xylose + CO2 (R01384, EC 4.1.1.35). Catalysed by UDP-glucuronate decarboxylase: RVY76_02175.
D-Glucosamine 6-phosphate => D-Fructose 6-phosphate. D-Glucosamine 6-phosphate + H2O <=> D-Fructose 6-phosphate + Ammonia (R00765, EC 3.5.99.6). Catalysed by glucosamine-6-phosphate deaminase: nagB (RVY76_12590), RVY76_12655.
N-Acetyl-D-glucosamine 6-phosphate => D-Glucosamine 6-phosphate. N-Acetyl-D-glucosamine 6-phosphate + H2O <=> D-Glucosamine 6-phosphate + Acetate (R02059, EC 3.5.1.25). Catalysed by N-acetylglucosamine-6-phosphate deacetylase: nagA (RVY76_12595).
N-Acetyl-D-glucosamine => N-Acetyl-alpha-D-glucosamine 1-phosphate. N-Acetyl-D-glucosamine + ATP <=> N-Acetyl-alpha-D-glucosamine 1-phosphate + ADP (R08968, EC 2.7.1.162, 2.7.1.-). Catalysed by N-acetylmuramate 1-kinase: RVY76_12915.
Chitobiose => N-Acetyl-D-glucosamine. Chitobiose + H2O <=> 2 N-Acetyl-D-glucosamine (R00022, EC 3.2.1.52). Catalysed by beta-N-acetylhexosaminidase: RVY76_05025.
alpha-D-Glucose 6-phosphate <=> beta-D-Fructose 6-phosphate (R02740, EC 5.3.1.9). Catalysed by glucose-6-phosphate isomerase: pgi (RVY76_05100).
alpha-D-Glucose 6-phosphate <=> D-Fructose 6-phosphate (R13199, EC 5.3.1.9). Catalysed by glucose-6-phosphate isomerase: pgi.
D-Glucose 1-phosphate <=> ADP-glucose. ATP + D-Glucose 1-phosphate <=> Diphosphate + ADP-glucose (R00948, EC 2.7.7.27). Catalysed by glucose-1-phosphate adenylyltransferase: glgC (RVY76_07520).
D-Glucose 1-phosphate => dTDP-glucose. dTTP + D-Glucose 1-phosphate <=> Diphosphate + dTDP-glucose (R02328, EC 2.7.7.24). Catalysed by glucose-1-phosphate thymidylyltransferase: rfbA (RVY76_18560).
UDP-glucose => UDP-6-sulfoquinovose. UDP-glucose + Sulfite <=> UDP-6-sulfoquinovose + H2O (R05775, EC 3.13.1.1). Catalysed by UDP-sulfoquinovose synthase: RVY76_17070.
1,4-beta-D-Xylan => D-Xylose. D-Xylose + 1,4-beta-D-Xylan <=> 1,4-beta-D-Xylan + H2O (R01433, EC 3.2.1.37). Catalysed by xylan 1,4-beta-xylosidase: RVY76_14535.
UDP-L-arabinose <=> UDP-L-arabinofuranose (R09009, EC 5.4.99.9). Catalysed by UDP-galactopyranose mutase: RVY76_18425.
D-Mannose => D-Mannose 6-phosphate. Protein N(pi)-phospho-L-histidine + D-Mannose <=> Protein histidine + D-Mannose 6-phosphate (R02630, EC 2.7.1.191). Catalysed by mannose PTS system EIIA component: RVY76_02335.
D-Fructose => D-Fructose 6-phosphate. ATP + D-Fructose <=> ADP + D-Fructose 6-phosphate (R00760, EC 2.7.1.4). Catalysed by fructokinase: RVY76_01065.

Modules complete in this genome
UDP-Glc biosynthesis, Glc => UDP-Glc (M00549)
UDP-GlcNAc biosynthesis, prokaryotes, Fru-6P => UDP-GlcNAc (M00909)
UDP-MurNAc biosynthesis, Fru-6P => UDP-MurNAc (M00995)
UDP-GlcA/GalA biosynthesis, UDP-Glc => UDP-GlcA => UDP-GalA (M00999)
UDP-Galf biosynthesis, UDP-Glc => UDP-Galf (M01004)
GDP-Man biosynthesis, Fru-6P => GDP-Man (M01000)
